Organism: Radiobacillus deserti. Proteins placed by automatic annotation (unreviewed entries).

Sub-pathway: heme O from protoheme
Step 1 of 1: heme o synthase (EC 2.5.1.141). Genes: ctaB (FN924_07685, A0A516KF66)
  heme b + (2E,6E)-farnesyl diphosphate + H2O = Fe(II)-heme o + diphosphate [RHEA:28070]

Pathway: heme O biosynthesis (porphyrin-containing compound metabolism) in Radiobacillus deserti.
